Pyruvate metabolism - Corynebacterium choanae
KEGG pathway ccho00620
Organism: Corynebacterium choanae (Prokaryotes > Bacteria > Actinomycetota > Corynebacterium)
Derived from the reference map by orthology, which does not show that the pathway is active here.
Class: Metabolism > Carbohydrate metabolism

Pyruvate oxidation, pyruvate => acetyl-CoA (module M00307, complete in this genome):
(1) Pyruvate + Thiamin diphosphate => 2-(alpha-Hydroxyethyl)thiamine diphosphate. Pyruvate + Thiamin diphosphate <=> 2-(alpha-Hydroxyethyl)thiamine diphosphate + CO2 (R00014, EC 1.2.4.1). Catalysed by pyruvate dehydrogenase E1 component: aceE (CCHOA_08145).
(2) 2-(alpha-Hydroxyethyl)thiamine diphosphate + Enzyme N6-(lipoyl)lysine <=> [Dihydrolipoyllysine-residue acetyltransferase] S-acetyldihydrolipoyllysine + Thiamin diphosphate (R03270, EC 1.2.4.1). Catalysed by pyruvate dehydrogenase E1 component: aceE.
(3) [Dihydrolipoyllysine-residue acetyltransferase] S-acetyldihydrolipoyllysine <=> Acetyl-CoA + Enzyme N6-(dihydrolipoyl)lysine. Acetyl-CoA + Enzyme N6-(dihydrolipoyl)lysine <=> CoA + [Dihydrolipoyllysine-residue acetyltransferase] S-acetyldihydrolipoyllysine (R02569, EC 2.3.1.12). Catalysed by pyruvate dehydrogenase E2 component (dihydrolipoyllysine-residue acetyltransferase): aceF (CCHOA_07990).
  Alternative to steps 1-3: Pyruvate => Acetyl-CoA. Pyruvate + CoA + NAD+ <=> Acetyl-CoA + CO2 + NADH + H+ (R00209, EC 1.2.1.104). Catalysed by pyruvate dehydrogenase E1 component: aceE; dihydrolipoyl dehydrogenase: lpd (CCHOA_10720); pyruvate dehydrogenase E2 component (dihydrolipoyllysine-residue acetyltransferase): aceF.
(4) Enzyme N6-(dihydrolipoyl)lysine <=> Enzyme N6-(lipoyl)lysine. Enzyme N6-(dihydrolipoyl)lysine + NAD+ <=> Enzyme N6-(lipoyl)lysine + NADH + H+ (R07618, EC 1.8.1.4). Catalysed by dihydrolipoyl dehydrogenase: lpd.

Phosphate acetyltransferase-acetate kinase pathway, acetyl-CoA => acetate (module M00579, complete in this genome):
(1) Acetyl-CoA <=> Acetyl phosphate. Acetyl-CoA + Orthophosphate <=> CoA + Acetyl phosphate (R00230, EC 2.3.1.8). Catalysed by phosphate acetyltransferase: pta (CCHOA_01230).
(2) Acetyl phosphate <=> Acetate. ATP + Acetate <=> ADP + Acetyl phosphate (R00315, EC 2.7.2.1). Catalysed by acetate kinase: ackA (CCHOA_01235).

CAM (Crassulacean acid metabolism), dark (module M00168, complete in this genome):
(1) Phosphoenolpyruvate + CO2 => Oxaloacetate. Orthophosphate + Oxaloacetate <=> H2O + Phosphoenolpyruvate + CO2 (R00345, EC 4.1.1.31). Catalysed by phosphoenolpyruvate carboxylase: ppc (CCHOA_06185).
(2) Oxaloacetate <=> (S)-Malate. (S)-Malate + NAD+ <=> Oxaloacetate + NADH + H+ (R00342, EC 1.1.1.37). Catalysed by malate dehydrogenase: mdh (CCHOA_08680).

Further reactions:
  Phosphoenolpyruvate => Pyruvate. ATP + Pyruvate <=> ADP + Phosphoenolpyruvate (R00200, EC 2.7.1.40). Catalysed by pyruvate kinase: pyk (CCHOA_02975).
  Acetyl phosphate => Acetate. Acetyl phosphate + H2O <=> Acetate + Orthophosphate (R00317, EC 3.6.1.7). Catalysed by acylphosphatase: acyP (CCHOA_07525).
  Acetyl-CoA + Formate <=> Pyruvate. Acetyl-CoA + Formate <=> CoA + Pyruvate (R00212, EC 2.3.1.54). Catalysed by formate C-acetyltransferase: pflB2 (CCHOA_05620).
  (S)-Malate <=> Pyruvate. (S)-Malate + NAD+ <=> Pyruvate + CO2 + NADH + H+ (R00214, EC 1.1.1.38). Catalysed by malate dehydrogenase (oxaloacetate-decarboxylating): CCHOA_03120.
  Pyruvate => Acetate. Pyruvate + Ubiquinone + H2O <=> Acetate + Ubiquinol + CO2 (R03145, EC 1.2.5.1). Catalysed by pyruvate dehydrogenase (quinone): poxB (CCHOA_01770).
  Acetate <=> Acetyl-CoA. Succinyl-CoA + Acetate <=> Acetyl-CoA + Succinate (R10343, EC 2.8.3.18). Catalysed by succinyl-CoA:acetate CoA-transferase: cat1 (CCHOA_02030).
  Acetyl-CoA => Malonyl-CoA. ATP + Acetyl-CoA + HCO3- <=> ADP + Orthophosphate + Malonyl-CoA (R00742, EC 6.4.1.2). Catalysed by acetyl-CoA/propionyl-CoA/long-chain acyl-CoA carboxylase, biotin carboxylase, biotin carboxyl carrier protein: accC (CCHOA_02305).
  Acetyl-CoA => alpha-Isopropylmalate. alpha-Isopropylmalate + CoA <=> Acetyl-CoA + 3-Methyl-2-oxobutanoic acid + H2O (R01213, EC 2.3.3.13). Catalysed by 2-isopropylmalate synthase: leuA (CCHOA_11110).
  (R)-Lactate => Pyruvate. (R)-Lactate + Acceptor <=> Pyruvate + Reduced acceptor (R00297, EC 1.1.99.6). Catalysed by D-lactate dehydrogenase: CCHOA_05685.
  Phosphoenolpyruvate => Pyruvate. Nucleoside triphosphate + Pyruvate <=> NDP + Phosphoenolpyruvate (R02320, EC 2.7.1.40). Catalysed by pyruvate kinase: pyk.
  Oxaloacetate <=> Phosphoenolpyruvate. GTP + Oxaloacetate <=> GDP + Phosphoenolpyruvate + CO2 (R00431, EC 4.1.1.32). Catalysed by phosphoenolpyruvate carboxykinase (GTP): pckG (CCHOA_11685).
  Oxaloacetate <=> Phosphoenolpyruvate. ITP + Oxaloacetate <=> IDP + Phosphoenolpyruvate + CO2 (R00726, EC 4.1.1.32). Catalysed by phosphoenolpyruvate carboxykinase (GTP): pckG.
  (S)-Malate <=> Fumarate. (S)-Malate <=> Fumarate + H2O (R01082, EC 4.2.1.2). Catalysed by fumarate hydratase, class II: fumC (CCHOA_03840).
  (S)-Malate <=> Oxaloacetate. (S)-Malate + FAD <=> Oxaloacetate + FADH2 (R01257, EC 1.1.5.4). Catalysed by malate dehydrogenase (quinone): mqo (CCHOA_07225).
  (S)-Lactate <=> Pyruvate. (S)-Lactate + NAD+ <=> Pyruvate + NADH + H+ (R00703, EC 1.1.1.27). Catalysed by L-lactate dehydrogenase: ldhA (CCHOA_00445).
  (R)-S-Lactoylglutathione => (R)-Lactate. (R)-S-Lactoylglutathione + H2O <=> Glutathione + (R)-Lactate (R01736, EC 3.1.2.6). Catalysed by hydroxyacylglutathione hydrolase: CCHOA_06445.

Modules complete in this genome:
  Phosphate acetyltransferase-acetate kinase pathway, acetyl-CoA => acetate (M00579)
  CAM (Crassulacean acid metabolism), dark (M00168)
  Pyruvate oxidation, pyruvate => acetyl-CoA (M00307)
